L-valine biosynthesis in Hymenobacter roseosalivarius DSM 11622

Class: Amino-acid biosynthesis. Proteins placed by automatic annotation (unreviewed entries).

Sub-pathway: L-valine from pyruvate
Step 1 of 4: acetolactate synthase (EC 2.2.1.6). Genes: SAMN00120144_1747 (A0A1W1VZM0), SAMN00120144_1746 (A0A1W1W008)
  2 pyruvate + H(+) = (2S)-2-acetolactate + CO2 [RHEA:25249]
Step 3 of 4: dihydroxy-acid dehydratase (EC 4.2.1.9). Genes: ilvD (SAMN00120144_1745, A0A1W1VZN0)
  (2R,3R)-2,3-dihydroxy-3-methylpentanoate = (S)-3-methyl-2-oxopentanoate + H2O [RHEA:27694]
  (2R)-2,3-dihydroxy-3-methylbutanoate = 3-methyl-2-oxobutanoate + H2O [RHEA:24809]
Step 4 of 4: branched-chain-amino-acid transaminase (EC 2.6.1.42). Genes: ilvE (SAMN00120144_1744, A0A1W1VZC3)
  L-leucine + 2-oxoglutarate = 4-methyl-2-oxopentanoate + L-glutamate [RHEA:18321]
  L-isoleucine + 2-oxoglutarate = (S)-3-methyl-2-oxopentanoate + L-glutamate [RHEA:24801]
  L-valine + 2-oxoglutarate = 3-methyl-2-oxobutanoate + L-glutamate [RHEA:24813]
Step 4 of 4: branched-chain-amino-acid transaminase (EC 2.6.1.42). Genes: SAMN00120144_0354 (A0A1W1VVB8)
  L-valine + 2-oxoglutarate = 3-methyl-2-oxobutanoate + L-glutamate [RHEA:24813]
  L-leucine + 2-oxoglutarate = 4-methyl-2-oxopentanoate + L-glutamate [RHEA:18321]
  L-isoleucine + 2-oxoglutarate = (S)-3-methyl-2-oxopentanoate + L-glutamate [RHEA:24801]

Not placed at a step:
Other members. Genes: SAMN00120144_1749 (A0A1W1VZE7)
